Pathway: Glycine, serine and threonine metabolism - Paenarthrobacter ureafaciens
KEGG pathway pue00260
Organism: Paenarthrobacter ureafaciens (Prokaryotes > Bacteria > Actinomycetota > Paenarthrobacter)
The steps and any description are KEGG's general ones. This genome's genes are matched to them by orthology.
Class: Metabolism > Amino acid metabolism

[Threonine biosynthesis, aspartate => homoserine => threonine (module M00018, complete in this genome)]
1) L-Aspartate => 4-Phospho-L-aspartate. ATP + L-Aspartate <=> ADP + 4-Phospho-L-aspartate (R00480, EC 2.7.2.4). Catalysed by aspartate kinase: FV140_03170.
2) 4-Phospho-L-aspartate => L-Aspartate 4-semialdehyde. L-Aspartate 4-semialdehyde + Orthophosphate + NADP+ <=> 4-Phospho-L-aspartate + NADPH + H+ (R02291, EC 1.2.1.11). Catalysed by aspartate-semialdehyde dehydrogenase: asd (FV140_16310).
3) L-Aspartate 4-semialdehyde <=> L-Homoserine. L-Homoserine + NAD+ <=> L-Aspartate 4-semialdehyde + NADH + H+ (R01773, EC 1.1.1.3). Catalysed by homoserine dehydrogenase: FV140_14305. Alternatively: L-Homoserine + NADP+ <=> L-Aspartate 4-semialdehyde + NADPH + H+ (R01775, EC 1.1.1.3). Catalysed by homoserine dehydrogenase: FV140_14305.
4) L-Homoserine => O-Phospho-L-homoserine. ATP + L-Homoserine <=> ADP + O-Phospho-L-homoserine (R01771, EC 2.7.1.39). Catalysed by homoserine kinase: FV140_14295.
5) O-Phospho-L-homoserine => L-Threonine. O-Phospho-L-homoserine + H2O <=> L-Threonine + Orthophosphate (R01466, EC 4.2.3.1). Catalysed by threonine synthase: FV140_14300.

[Betaine degradation, bacteria, betaine => pyruvate (module M00975, complete in this genome)]
1) Betaine => N,N-Dimethylglycine. Betaine + NADH + H+ + Oxygen <=> N,N-Dimethylglycine + NAD+ + Formaldehyde + H2O (R13016, EC 1.14.13.251). Catalysed by glycine betaine monooxygenase A: FV140_02630; glycine betaine monooxygenase B: FV140_02635.
2) N,N-Dimethylglycine => Sarcosine. N,N-Dimethylglycine + Tetrahydrofolate + Oxygen <=> Sarcosine + 5,10-Methylenetetrahydrofolate + Hydrogen peroxide (R01564, EC 1.5.3.10). Catalysed by dimethylglycine oxidase: FV140_02605.
3) Sarcosine => Glycine. Sarcosine + H2O + Oxygen <=> Glycine + Formaldehyde + Hydrogen peroxide (R00610, EC 1.5.3.1). Catalysed by sarcosine oxidase: FV140_06080; sarcosine oxidase, subunit alpha: FV140_19855; sarcosine oxidase, subunit beta: FV140_19845; sarcosine oxidase, subunit delta: FV140_19850; sarcosine oxidase, subunit gamma: FV140_19860. Alternatively: Sarcosine + Tetrahydrofolate + Oxygen <=> Glycine + 5,10-Methylenetetrahydrofolate + Hydrogen peroxide (R12967, EC 1.5.3.24). Catalysed by sarcosine oxidase, subunit alpha: FV140_19855; sarcosine oxidase, subunit beta: FV140_19845; sarcosine oxidase, subunit delta: FV140_19850; sarcosine oxidase, subunit gamma: FV140_19860.
4) Glycine <=> L-Serine. 5,10-Methylenetetrahydrofolate + Glycine + H2O <=> Tetrahydrofolate + L-Serine (R00945, EC 2.1.2.1). Catalysed by glycine hydroxymethyltransferase: FV140_06175, FV140_19840, FV140_20630.
5) L-Serine => Pyruvate. L-Serine <=> Pyruvate + Ammonia (R00220, EC 4.3.1.17, 4.3.1.19). Catalysed by L-serine dehydratase: FV140_05095, FV140_19865, FV140_20625; threonine dehydratase: FV140_06440, FV140_19430.

[Betaine biosynthesis, choline => betaine (module M00555, complete in this genome)]
1) Choline => Betaine aldehyde. Choline + Oxygen <=> Betaine aldehyde + Hydrogen peroxide (R01022, EC 1.1.3.17). Catalysed by choline oxidase: FV140_03985.
2) Betaine aldehyde => Betaine. Betaine aldehyde + NAD+ + H2O <=> Betaine + NADH + 2 H+ (R02565, EC 1.2.1.8). Catalysed by betaine-aldehyde dehydrogenase: FV140_03525, FV140_03990. Alternatively: Betaine aldehyde + NADP+ + H2O <=> Betaine + NADPH + 2 H+ (R02566, EC 1.2.1.8). Catalysed by betaine-aldehyde dehydrogenase: FV140_03525, FV140_03990. Alternatively: Betaine aldehyde + Oxygen + H2O <=> Betaine + Hydrogen peroxide (R08211, EC 1.1.3.17). Catalysed by choline oxidase: FV140_03985.

[Serine biosynthesis, glycerate-3P => serine (module M00020, complete in this genome)]
1) 3-Phospho-D-glycerate <=> 3-Phosphonooxypyruvate. 3-Phospho-D-glycerate + NAD+ <=> 3-Phosphonooxypyruvate + NADH + H+ (R01513, EC 1.1.1.95). Catalysed by D-3-phosphoglycerate dehydrogenase / 2-oxoglutarate reductase: FV140_09885, FV140_13835.
2) 3-Phosphonooxypyruvate <=> O-Phospho-L-serine. O-Phospho-L-serine + 2-Oxoglutarate <=> 3-Phosphonooxypyruvate + L-Glutamate (R04173, EC 2.6.1.52). Catalysed by phosphoserine aminotransferase: FV140_05230.
3) O-Phospho-L-serine => L-Serine. O-Phospho-L-serine + H2O <=> L-Serine + Orthophosphate (R00582, EC 3.1.3.3). Catalysed by phosphoserine phosphatase: serB (FV140_10760).

[Glycine cleavage system (module M00621, complete in this genome)]
1) Glycine + Lipoylprotein <=> [Protein]-S8-aminomethyldihydrolipoyllysine + CO2 (R03425, EC 1.4.4.2). Catalysed by glycine cleavage system P protein (glycine dehydrogenase): gcvP (FV140_05080).
2) [Protein]-S8-aminomethyldihydrolipoyllysine + Tetrahydrofolate <=> Dihydrolipoylprotein + 5,10-Methylenetetrahydrofolate + Ammonia (R04125, EC 2.1.2.10). Catalysed by glycine cleavage system T protein (aminomethyltransferase): gcvT (FV140_05085), gcvT (FV140_20640).
3) Dihydrolipoylprotein => Lipoylprotein. Dihydrolipoylprotein + NAD+ <=> Lipoylprotein + NADH + H+ (R03815, EC 1.8.1.4). Catalysed by dihydrolipoyl dehydrogenase: lpdA (FV140_01550), lpdA (FV140_08630).
4) From the substrate of step 2: Glycine + Tetrahydrofolate => Ammonia + 5,10-Methylenetetrahydrofolate. Glycine + Tetrahydrofolate + NAD+ <=> 5,10-Methylenetetrahydrofolate + Ammonia + CO2 + NADH + H+ (R01221, EC 1.4.1.27). Catalysed by glycine cleavage system P protein (glycine dehydrogenase): gcvP; dihydrolipoyl dehydrogenase: lpdA; glycine cleavage system T protein (aminomethyltransferase): gcvT; glycine cleavage system H protein: gcvH (FV140_05090), gcvH (FV140_08285), gcvH (FV140_20635).

[Further reactions]
- L-Serine + L-Homocysteine => L-Cystathionine. L-Serine + L-Homocysteine <=> L-Cystathionine + H2O (R01290, EC 4.2.1.22). Catalysed by cystathionine beta-synthase: FV140_16495, FV140_19050.
- L-Threonine <=> Glycine. L-Threonine <=> Glycine + Acetaldehyde (R00751, EC 4.1.2.48). Catalysed by threonine aldolase: FV140_08840, FV140_10005.
- Glycine <=> L-2-Amino-3-oxobutanoic acid. Acetyl-CoA + Glycine <=> CoA + L-2-Amino-3-oxobutanoic acid (R00371, EC 2.3.1.29). Catalysed by glycine C-acetyltransferase: FV140_07170.
- Glycine <=> Glyoxylate. Glycine + 2-Oxoglutarate <=> Glyoxylate + L-Glutamate (R00372, EC 2.6.1.44). Catalysed by alanine-glyoxylate transaminase / serine-glyoxylate transaminase / serine-pyruvate transaminase: FV140_18490.
- Creatine => Sarcosine. Creatine + H2O <=> Sarcosine + Urea (R01566, EC 3.5.3.3). Catalysed by creatinase: FV140_19820.
- Glycine <=> L-Allothreonine. L-Allothreonine <=> Glycine + Acetaldehyde (R06171, EC 4.1.2.48). Catalysed by threonine aldolase: FV140_08840, FV140_10005.
- L-Threonine => 2-Oxobutanoate. L-Threonine <=> 2-Oxobutanoate + Ammonia (R00996, EC 4.3.1.19). Catalysed by threonine dehydratase: FV140_06440, FV140_19430.
- L-Threonine => L-2-Amino-3-oxobutanoic acid. L-Threonine + NAD+ <=> L-2-Amino-3-oxobutanoic acid + NADH + H+ (R01465, EC 1.1.1.103). Catalysed by threonine 3-dehydrogenase: FV140_07165.
- L-Serine <=> Hydroxypyruvate. L-Serine + Pyruvate <=> Hydroxypyruvate + L-Alanine (R00585, EC 2.6.1.51). Catalysed by alanine-glyoxylate transaminase / serine-glyoxylate transaminase / serine-pyruvate transaminase: FV140_18490.
- L-Serine <=> Glycine. L-Serine + Glyoxylate <=> Hydroxypyruvate + Glycine (R00588, EC 2.6.1.45). Catalysed by alanine-glyoxylate transaminase / serine-glyoxylate transaminase / serine-pyruvate transaminase: FV140_18490.
- L-Serine => L-Cysteine. L-Serine + Hydrogen sulfide <=> L-Cysteine + H2O (R00891, EC 4.2.1.22). Catalysed by cystathionine beta-synthase: FV140_16495, FV140_19050.
- L-Serine => L-Tryptophan. L-Serine + Indoleglycerol phosphate <=> L-Tryptophan + D-Glyceraldehyde 3-phosphate + H2O (R02722, EC 4.2.1.20). Catalysed by tryptophan synthase alpha chain: FV140_09050; tryptophan synthase beta chain: trpB (FV140_09045).
- D-Glycerate => 2-Phospho-D-glycerate. D-Glycerate + ATP <=> 2-Phospho-D-glycerate + ADP (R08572, EC 2.7.1.165). Catalysed by glycerate 2-kinase: FV140_00305, FV140_18435, FV140_20960.
- 2-Phospho-D-glycerate <=> 3-Phospho-D-glycerate (R01518, EC 5.4.2.11). Catalysed by 2,3-bisphosphoglycerate-dependent phosphoglycerate mutase: FV140_04550, FV140_12760, FV140_21265.

[Modules complete in this genome]
- Serine biosynthesis, glycerate-3P => serine (M00020)
- Threonine biosynthesis, aspartate => homoserine => threonine (M00018)
- Betaine biosynthesis, choline => betaine (M00555)
- Glycine cleavage system (M00621)
- Betaine degradation, bacteria, betaine => pyruvate (M00975)
